Methylglyoxal degradation in Moraxella catarrhalis

Class: Secondary metabolite metabolism. Proteins placed by automatic annotation (unreviewed entries).

Sub-pathway: (R)-lactate from methylglyoxal
Step 2 of 2: hydroxyacylglutathione hydrolase (EC 3.1.2.6). Genes: gloB (AO384_1610, A0A198UGH8)
  an S-(2-hydroxyacyl)glutathione + H2O = a 2-hydroxy carboxylate + glutathione + H(+) [RHEA:21864]

Not placed at a step:
Other members. Genes: AO384_0556 (A0A198UME9)
